2-deoxy-D-ribose 1-phosphate degradation in Aspergillus versicolor CBS 583.65

Class: Carbohydrate degradation. Proteins placed by automatic annotation (unreviewed entries).

Sub-pathway: D-glyceraldehyde 3-phosphate and acetaldehyde from 2-deoxy-alpha-D-ribose 1-phosphate
Step 2 of 2: deoxyribose-phosphate aldolase (EC 4.1.2.4). Genes: ASPVEDRAFT_574493 (A0A1L9PGE5), ASPVEDRAFT_40155 (A0A1L9PGH5)
  2-deoxy-D-ribose 5-phosphate = D-glyceraldehyde 3-phosphate + acetaldehyde [RHEA:12821]
